Cholesterol metabolism in Staphylococcus haemolyticus R1P1
Subsystem of AGORA2 Staphylococcus haemolyticus R1P1, a genome-scale metabolic model of Staphylococcus haemolyticus R1P1, version 2.01. It holds 5 reactions and 6 genes.

reaction | equation | compartment | EC | gene rule | PMID
Dimethylallyltranstransferase | Dimethylallyl diphosphate + Isopentenyl diphosphate => Geranyl diphosphate + Diphosphate | cytosol | 2.5.1.1 | unknown genes and O5S_RS0106980 | -
Geranyltranstransferase | Geranyl diphosphate + Isopentenyl diphosphate => Farnesyl diphosphate + Diphosphate | cytosol | 2.5.1.10 | (unknown gene and O5S_RS0106980 and unknown genes or O5S_RS0106980 | -
farnesyl-diphosphate:farnesyl-diphosphate farnesyltransferase (4,4-diapophytoene forming) | 2 Farnesyl diphosphate => Dehydrosqualene + 2 Diphosphate | cytosol | - | O5S_RS0108970 or WP_016931235.1 | -
Farnesyltranstransferase | Farnesyl diphosphate + Isopentenyl diphosphate => 2-trans,6-trans,10-trans-geranylgeranyl diphosphate(3-) + Diphosphate | cytosol | 2.5.1.29 | O5S_RS0109230 or O5S_RS0109240 | -
Farnesyltranstransferase (Trans, Trans, Cis-Geranylgeranyl Diphosphate-Generating) | Farnesyl diphosphate + Isopentenyl diphosphate => Diphosphate + trans,trans,cis-Geranylgeranyl diphosphate | cytosol | 2.5.1.- | O5S_RS0101760 | -